Type IVB secretion/DNA transfer system in Aliamphritea ceti KCTC 42154

Genome GCF_024347215.1 (Gammaproteobacteria); 1 of 7 orthologous groups present.

- DotG, Type IVB secretion/DNA transfer system protein DotG/IcmE, contains pentapeptide repeats (COG1357): OCU49_RS03270 (WP_261843602.1, 310 aa)
Not found in this genome: DotC (COG6034), DotD (COG6035), DotE (COG6036), DotF (COG6037), DotH (COG6038), DotN (COG6039)
